Succinyl-CoA degradation in Vicugna pacos

Class: Ketone metabolism. Proteins placed by automatic annotation (unreviewed entries).

Sub-pathway: acetoacetyl-CoA from succinyl-CoA
Step 1 of 1: 3-oxoacid CoA-transferase (EC 2.8.3.5). Genes: OXCT2 (A0A6I9IRS3)
  a 3-oxo acid + succinyl-CoA = a 3-oxoacyl-CoA + succinate [RHEA:24564]
Step 1 of 1: 3-oxoacid CoA-transferase (EC 2.8.3.5). Genes: OXCT1 (A0A6I9IDG3)
  a 3-oxo acid + succinyl-CoA = a 3-oxoacyl-CoA + succinate [RHEA:24564]
  acetoacetate + succinyl-CoA = acetoacetyl-CoA + succinate [RHEA:25480]
